EMBL GEMs Tetragenococcus muriaticus DSM 15685: Folate Metabolism
Organism: Tetragenococcus muriaticus DSM 15685
7 reactions and 5 genes.
The model file names no subsystems; reactions are grouped by the subsystem or pathway that their identifiers have in BiGG, VMH, KEGG or MetaCyc, so a group may be only a fragment of its pathway.

1. Dihydrofolate reductase (DHFOR2)
   7,8-Dihydrofolate + Nicotinamide adenine dinucleotide phosphate ⇌ Nicotinamide adenine dinucleotide phosphate - reduced + Folate  (cytosol)
   Genes: WP_028790377.1

2. Formate-tetrahydrofolate ligase (FTHFLi), EC 6.3.4.3
   ATP + Formate + 5,6,7,8-Tetrahydrofolate → 10-Formyltetrahydrofolate + ADP + Phosphate  (cytosol)
   Genes: WP_028789500.1

3. Methenyltetrahydrofolate cyclohydrolase (MTHFC), EC 3.5.4.9
   H2O + 5,10-Methenyltetrahydrofolate ⇌ 10-Formyltetrahydrofolate + H+  (cytosol)
   Genes: WP_028789500.1 or WP_028789983.1

4. Glycolaldehyde dehydrogenase (GCALDD), EC 1.2.1.21
   Glycolaldehyde + H2O + Nicotinamide adenine dinucleotide → Glycolate + 2 H+ + Nicotinamide adenine dinucleotide - reduced  (cytosol)

5. Methylenetetrahydrofolate dehydrogenase (NADP) (MTHFD), EC 1.5.1.5
   5,10-Methylenetetrahydrofolate + Nicotinamide adenine dinucleotide phosphate ⇌ 5,10-Methenyltetrahydrofolate + Nicotinamide adenine dinucleotide phosphate - reduced  (cytosol)
   Genes: WP_028789983.1

6. Tetrahydrofolate aminomethyltransferase (THFAT), EC 2.1.2.10
   H2O + 5,10-Methenyltetrahydrofolate → 5-Formyltetrahydrofolate + H+  (cytosol)
   Genes: WP_028789896.1

7. 5 formethyltetrahydrofolate cyclo ligase (FTHFCL), EC 6.3.3.2
   5-Formyltetrahydrofolate + ATP → ADP + 5,10-Methenyltetrahydrofolate + Phosphate  (cytosol)
   Genes: WP_028790646.1

Genes: WP_028790377.1, WP_028790646.1, WP_028789500.1, WP_028789983.1, WP_028789896.1